Pyruvate metabolism - Pyramidobacter piscolens
KEGG pathway ppio00620
Organism: Pyramidobacter piscolens (Prokaryotes > Bacteria > Synergistota > Pyramidobacter)
Derived from the reference map by orthology, which does not show that the pathway is active here.
Class: Metabolism > Carbohydrate metabolism

Pyruvate oxidation, pyruvate => acetyl-CoA (module M00307, complete in this genome)
1. Pyruvate + Thiamin diphosphate => 2-(alpha-Hydroxyethyl)thiamine diphosphate. Reaction R00014. No gene is listed for this step.
2. 2-(alpha-Hydroxyethyl)thiamine diphosphate + Enzyme N6-(lipoyl)lysine => [Dihydrolipoyllysine-residue acetyltransferase] S-acetyldihydrolipoyllysine + Thiamin diphosphate. Reaction R03270. No gene is listed for this step.
3. [Dihydrolipoyllysine-residue acetyltransferase] S-acetyldihydrolipoyllysine <=> Acetyl-CoA + Enzyme N6-(dihydrolipoyl)lysine. Acetyl-CoA + Enzyme N6-(dihydrolipoyl)lysine <=> CoA + [Dihydrolipoyllysine-residue acetyltransferase] S-acetyldihydrolipoyllysine (R02569, EC 2.3.1.12). Catalysed by pyruvate dehydrogenase E2 component (dihydrolipoyllysine-residue acetyltransferase): acoC_1 (CE91St28_03280), acoC_2 (CE91St28_18840).
Alternative to steps 1-3: Pyruvate => Acetyl-CoA. Pyruvate + CoA + NAD+ <=> Acetyl-CoA + CO2 + NADH + H+ (R00209, EC 1.2.1.104). Catalysed by dihydrolipoyl dehydrogenase: acoL_1 (CE91St28_03120), acoL_2 (CE91St28_03350), acoL_3 (CE91St28_18830); pyruvate dehydrogenase E2 component (dihydrolipoyllysine-residue acetyltransferase): acoC_1, acoC_2. Alternatively: 2 Reduced ferredoxin + Acetyl-CoA + CO2 + 2 H+ <=> 2 Oxidized ferredoxin + Pyruvate + CoA (R01196, EC 1.2.7.1, 1.2.7.11). Catalysed by pyruvate ferredoxin oxidoreductase alpha subunit: CE91St28_02020; pyruvate ferredoxin oxidoreductase beta subunit: CE91St28_02010; pyruvate ferredoxin oxidoreductase delta subunit: CE91St28_02030; pyruvate ferredoxin oxidoreductase gamma subunit: CE91St28_02040; 2-oxoglutarate/2-oxoacid ferredoxin oxidoreductase subunit alpha: CE91St28_16490, CE91St28_18240; 2-oxoglutarate/2-oxoacid ferredoxin oxidoreductase subunit beta: CE91St28_16480, CE91St28_18230; pyruvate-ferredoxin/flavodoxin oxidoreductase: CE91St28_16520, nifJ2 (CE91St28_19360). Alternatively: Pyruvate + CoA + Oxidized flavodoxin <=> Acetyl-CoA + CO2 + Reduced flavodoxin (R10866, EC 1.2.8.1). Catalysed by pyruvate-ferredoxin/flavodoxin oxidoreductase: CE91St28_16520, nifJ2.
4. Enzyme N6-(dihydrolipoyl)lysine <=> Enzyme N6-(lipoyl)lysine. Enzyme N6-(dihydrolipoyl)lysine + NAD+ <=> Enzyme N6-(lipoyl)lysine + NADH + H+ (R07618, EC 1.8.1.4). Catalysed by dihydrolipoyl dehydrogenase: acoL_1, acoL_2, acoL_3.

Further reactions
Acetyl phosphate <=> Acetate. ATP + Acetate <=> ADP + Acetyl phosphate (R00315, EC 2.7.2.1). Catalysed by acetate kinase: ackA (CE91St28_18490).
Pyruvate <=> Phosphoenolpyruvate. ATP + Pyruvate + H2O <=> AMP + Phosphoenolpyruvate + Orthophosphate (R00199, EC 2.7.9.2). Catalysed by pyruvate, water dikinase: CE91St28_16760.
Phosphoenolpyruvate => Pyruvate. ATP + Pyruvate <=> ADP + Phosphoenolpyruvate (R00200, EC 2.7.1.40). Catalysed by pyruvate kinase: CE91St28_18770.
Acetyl-CoA + Formate <=> Pyruvate. Acetyl-CoA + Formate <=> CoA + Pyruvate (R00212, EC 2.3.1.54). Catalysed by formate C-acetyltransferase: pflB (CE91St28_01710).
Acetyl-CoA => Acetoacetyl-CoA. 2 Acetyl-CoA <=> CoA + Acetoacetyl-CoA (R00238, EC 2.3.1.9). Catalysed by acetyl-CoA C-acetyltransferase: thlA (CE91St28_23540).
(S)-Malate <=> Pyruvate. (S)-Malate + NAD+ <=> Pyruvate + CO2 + NADH + H+ (R00214, EC 1.1.1.38). Catalysed by malate dehydrogenase (oxaloacetate-decarboxylating): CE91St28_12440.
Pyruvate => Oxaloacetate. ATP + Pyruvate + HCO3- <=> ADP + Orthophosphate + Oxaloacetate (R00344, EC 6.4.1.1). Catalysed by pyruvate carboxylase subunit B: CE91St28_02080, CE91St28_17380.
Acetate <=> Acetyl-CoA. Succinyl-CoA + Acetate <=> Acetyl-CoA + Succinate (R10343, EC 2.8.3.18). Catalysed by succinyl-CoA:acetate CoA-transferase: cat1 (CE91St28_01960).
Oxaloacetate <=> Phosphoenolpyruvate. ATP + Oxaloacetate <=> ADP + Phosphoenolpyruvate + CO2 (R00341, EC 4.1.1.49). Catalysed by phosphoenolpyruvate carboxykinase (ATP): CE91St28_04400.
Phosphoenolpyruvate => Pyruvate. Nucleoside triphosphate + Pyruvate <=> NDP + Phosphoenolpyruvate (R02320, EC 2.7.1.40). Catalysed by pyruvate kinase: CE91St28_18770.
Oxaloacetate => Pyruvate. Oxaloacetate + 2 Sodium cation <=> Pyruvate + CO2 + 2 Sodium cation (R12212, EC 7.2.4.2). Catalysed by carboxybiotin decarboxylase: CE91St28_18670, CE91St28_24990.
(S)-Malate <=> Fumarate. (S)-Malate <=> Fumarate + H2O (R01082, EC 4.2.1.2). Catalysed by fumarate hydratase, class II: fumC (CE91St28_12840).
(S)-Lactate <=> (R)-Lactate (R01450, EC 5.1.2.1). Catalysed by lactate racemase: CE91St28_03530.
(R)-S-Lactoylglutathione => (R)-Lactate. (R)-S-Lactoylglutathione + H2O <=> Glutathione + (R)-Lactate (R01736, EC 3.1.2.6). Catalysed by hydroxyacylglutathione hydrolase: CE91St28_05610.
(R)-S-Lactoylglutathione <=> Methylglyoxal. (R)-S-Lactoylglutathione <=> Glutathione + Methylglyoxal (R02530, EC 4.4.1.5). Catalysed by lactoylglutathione lyase: CE91St28_07770, CE91St28_14960.

Modules complete in this genome
Pyruvate oxidation, pyruvate => acetyl-CoA (M00307)
